MapMan bin: Protein biosynthesis > translation initiation
Species: Saccharum spontaneum
Database: MapMan bin assignment (PLAZA 5.0)
Identifier: 17.4
Parent bin: Protein biosynthesis
Child terms with annotated genes: Protein biosynthesis > translation initiation > Pre-Initiation Complex (PIC) module (136); Protein biosynthesis > translation initiation > mRNA loading (46); Protein biosynthesis > translation initiation > eIF2A-eIF5B initiator tRNA carrier complex (7)

Protein biosynthesis > translation initiation > Pre-Initiation Complex (PIC) module (136):
Sspon.02G0032740-1A, Sspon.03G0022180-1A, Sspon.03G0022180-2C, Sspon.02G0005080-2P, Sspon.01G0038130-2D, Sspon.01G0017320-3D, Sspon.01G0023300-2B, Sspon.05G0024860-2D, Sspon.01G0020440-2B, Sspon.01G0038130-1P, Sspon.04G0022060-2C, Sspon.02G0051340-1C, Sspon.05G0024860-1B, Sspon.02G0057890-1D, Sspon.04G0019930-2C, Sspon.02G0005080-1A, Sspon.03G0022710-1A, Sspon.02G0031590-1A, Sspon.06G0012570-1A, Sspon.05G0007680-1A, Sspon.02G0040990-3D, Sspon.02G0011690-1A, Sspon.01G0004590-1P, Sspon.03G0024710-2B, Sspon.02G0006410-2B,
Sspon.04G0013590-2B, Sspon.02G0033080-2D, Sspon.05G0013180-1A, Sspon.02G0005080-1P, Sspon.07G0003290-2D, Sspon.03G0022710-3C, Sspon.04G0019930-3D, Sspon.04G0000200-1P, Sspon.03G0009580-3C, Sspon.01G0020440-4D, Sspon.03G0022180-1P, Sspon.02G0026680-3C, Sspon.02G0026680-2B, Sspon.01G0004590-3C, Sspon.07G0004920-1A, Sspon.07G0002020-1A, Sspon.05G0017930-1A, Sspon.02G0040990-2C, Sspon.01G0045280-1T, Sspon.01G0014960-2B, Sspon.03G0023890-2C, Sspon.02G0027340-2B, Sspon.05G0013180-2D, Sspon.01G0027420-2B, Sspon.02G0005080-2B,
Sspon.04G0000940-1A, Sspon.03G0019150-1A, Sspon.03G0005580-2D, Sspon.01G0020440-3C, Sspon.06G0012570-2B, Sspon.03G0024710-1A, Sspon.04G0030930-1C, Sspon.01G0014960-3C, Sspon.01G0023300-3C, Sspon.05G0031780-1C, Sspon.01G0024260-2D, Sspon.05G0013190-1A, Sspon.02G0027340-4D, Sspon.02G0011690-2B, Sspon.04G0035170-1D, Sspon.05G0031780-2D, Sspon.08G0015320-1A, Sspon.03G0023890-3D, Sspon.01G0004590-2B, Sspon.04G0013590-1A, Sspon.08G0015320-2B, Sspon.04G0000940-2C, Sspon.02G0026680-1A, Sspon.01G0042820-1B, Sspon.04G0018430-3C,
Sspon.04G0000200-1A, Sspon.02G0006410-3C, Sspon.05G0024850-1B, Sspon.04G0000940-3D, Sspon.06G0012570-3C, Sspon.02G0031590-2B, Sspon.08G0015370-3D, Sspon.05G0017930-2D, Sspon.01G0017320-2C, Sspon.02G0005080-3P, Sspon.01G0027420-1A, Sspon.03G0019150-3C, Sspon.07G0003290-1A, Sspon.01G0014960-1A, Sspon.02G0031590-1P, Sspon.05G0037210-1D, Sspon.03G0024720-1A, Sspon.01G0023300-1A, Sspon.02G0033080-1B, Sspon.02G0006410-1P, Sspon.04G0019930-1A, Sspon.05G0007680-2C, Sspon.02G0027340-1A, Sspon.04G0022060-1B, Sspon.05G0017930-1P,
Sspon.02G0006410-4D, Sspon.04G0018430-2B, Sspon.03G0009590-2D, Sspon.01G0020440-1A, Sspon.03G0022710-2B, Sspon.02G0011690-3C, Sspon.01G0017320-1A, Sspon.05G0033670-1C, Sspon.02G0031590-3D, Sspon.03G0005580-1A, Sspon.01G0024260-1A, Sspon.01G0038130-1B, Sspon.07G0004920-3D, Sspon.03G0022710-1P, Sspon.05G0024850-2D, Sspon.04G0013590-3D, Sspon.05G0024850-1P, Sspon.07G0004920-2B, Sspon.03G0009580-1A, Sspon.05G0013190-2B, Sspon.01G0004590-1A, Sspon.03G0019150-2B, Sspon.03G0037020-1B, Sspon.02G0040990-1B, Sspon.02G0027340-3C,
Sspon.07G0025720-1P, Sspon.04G0000940-1P, Sspon.02G0033080-1P, Sspon.01G0014960-4D, Sspon.07G0002020-2D, Sspon.03G0009580-1P, Sspon.03G0009580-2B, Sspon.02G0006410-1A, Sspon.02G0040910-1B, Sspon.06G0012570-4D, Sspon.03G0005180-1A

Protein biosynthesis > translation initiation > mRNA loading (46):
- Sspon.05G0007780-1P
- Sspon.02G0039620-2C
- Sspon.05G0008790-2C
- Sspon.08G0006830-3C
- Sspon.04G0018470-4D
- Sspon.01G0006900-1A
- Sspon.03G0038330-1C
- Sspon.03G0038330-2D
- Sspon.05G0008790-1A
- Sspon.01G0052080-1C
- Sspon.03G0038330-1P
- Sspon.08G0006830-2B
- Sspon.05G0007530-1A
- Sspon.04G0009190-3D
- Sspon.01G0026470-3C
- Sspon.04G0009190-2B
- Sspon.04G0018470-5P
- Sspon.01G0026470-4D
- Sspon.05G0008790-3D
- Sspon.05G0006180-2B
- Sspon.01G0026470-2B
- Sspon.05G0007780-3D
- Sspon.02G0039620-1B
- Sspon.05G0007780-2C
- Sspon.05G0007530-3C
- Sspon.05G0007530-4D
- Sspon.04G0018470-2B
- Sspon.01G0026470-1P
- Sspon.04G0009190-1A
- Sspon.04G0018470-4P
- Sspon.05G0007780-1A
- Sspon.02G0039620-1P
- Sspon.05G0007530-2B
- Sspon.01G0006900-3C
- Sspon.02G0005500-1A
- Sspon.04G0018470-3P
- Sspon.05G0006180-1A
- Sspon.01G0026470-1A
- Sspon.05G0007530-1P
- Sspon.05G0007530-2P
- Sspon.01G0052080-1P
- Sspon.04G0018470-3C
- Sspon.04G0018470-1P
- Sspon.01G0006900-2B
- Sspon.03G0038330-2P
- Sspon.01G0038170-1B

Protein biosynthesis > translation initiation > eIF2A-eIF5B initiator tRNA carrier complex (7):
Sspon.07G0000260-3C, Sspon.07G0000260-2B, Sspon.02G0044520-2C, Sspon.04G0032390-2D, Sspon.07G0000260-1P, Sspon.04G0032390-1C, Sspon.02G0044520-1B
